Organism: Kaistella chaponensis. Proteins placed by automatic annotation (unreviewed entries).

Sub-pathway: thiamine diphosphate from thiamine phosphate
Step 1 of 1: thiamine-phosphate kinase (EC 2.7.4.16). Genes: thiL (SAMN05421789_10535, A0A1N7LE30)
  thiamine phosphate + ATP = thiamine diphosphate + ADP [RHEA:15913]

Pathway: thiamine diphosphate biosynthesis (cofactor biosynthesis) in Kaistella chaponensis.
